1D-myo-inositol hexakisphosphate biosynthesis V (from Ins(1,3,4)P3)

Organism: Oryza sativa japonica
Source: OryzaCyc PMN 17 (computationally predicted pathway/genome database)

Reactions in order:
1. D-myo-inositol (1,3,4)-trisphosphate + ATP => H+ + D-myo-inositol (1,3,4,6)-tetrakisphosphate + ADP (EC 2.7.1.159; 2.7.1.133-RXN)
   enzyme: inositol-1,3,4-trisphosphate 5/6-kinase, encoded by Os09g0518700, Os02g0466400, Os10g0103800, Os03g0230500, Os03g0726200, Os10g0576100
2. D-myo-inositol (1,3,4,6)-tetrakisphosphate + ATP => H+ + D-myo-inositol 1,3,4,5,6-pentakisphosphate + ADP (EC 2.7.1.140; 2.7.1.140-RXN)
   enzyme: inositol-tetrakisphosphate 5-kinase, encoded by Os02g0523800
3. D-myo-inositol (1,3,4)-trisphosphate + ATP <=> H+ + D-myo-inositol (1,3,4,5)-tetrakisphosphate + ADP (EC 2.7.1.159; 2.7.1.139-RXN)
   enzyme: inositol-1,3,4-trisphosphate 5/6-kinase, encoded by Os09g0518700, Os02g0466400, Os10g0103800, Os03g0230500, Os03g0726200, Os10g0576100
4. D-myo-inositol (1,3,4,5)-tetrakisphosphate + ATP => H+ + D-myo-inositol 1,3,4,5,6-pentakisphosphate + ADP (EC 2.7.1.151; RXN-7184)
   no enzyme is linked to this step in the database
5. ATP + D-myo-inositol 1,3,4,5,6-pentakisphosphate => ADP + phytate + H+ (EC 2.7.1.158; RXN-7163)
   enzyme: inositol-pentakisphosphate 2-kinase, encoded by Os04g0661200
   follows step 2

Genes (8): OsITPK6, Os02g0466400, Os10g0103800, Os03g0230500, ITPK3, Os10g0576100, Os02g0523800, Os04g0661200

Identifier: PWY-6554
Pathway class: Phytate Biosynthesis
Linked pathways: phytate -> inositol pyrophosphates biosynthesis
References: PMID 9838040, 15700415, 9114007, 9334307, 14568069

Summary:
Supporting evidence for this pathway in Oryza sativa Japonica Group: This pathway is on the list of Accept-If-Predicted Pathways (AIPP) generated for the COMET project, which includes pathways that are present widely throughout the plant kingdom. The AIPP list contains pathways that are automatically accepted if they are predicted for any plant species database. However, AIPP pathways are not automatically imported into databases if they are not predicted by the Pathologic program. Summary from MetaCyc: General Background phytate (phytate, phytic acid) is one of the most prevalent forms of phosphorylated inositols in the eukaryotic cell, with a total concentration of 15-100 μM [PMID 3426614, 1684044, 8435066]. It's cellular distribution is not completely known - some of it is soluble, some is "wall-papered" around membranes, while some is bound to proteins [PMID 9838040]. In plant seeds, large amount of phytate are complexed with cations and deposited as globular inclusions in membrane-bound storage bodies [PMID 15700415]. The compound has been proposed to have a number of signaling roles, including regulation of insulin exocytosis [PMID 9114007], regulation of nuclear mRNA export [PMID 10390371, 10683435], binding of the clathrin assembly proteins AP2 and AP3 [PMID 1849645, 1371119], inhibition of clathrin cage assembly [PMID 7814377, 7829485], and inhibition of serine and threonine protein phosphatases that are thought to regulate L-type Ca2+ channels [PMID 9334307]. About This Pathway In plant cells phytate serves as a storage form of myo-inositol, phosphate and mineral nutrients for utilization during seed germination and seedling growth. It is deposited within single-membrane storage organelles referred to as protein bodies and is usually present as mixed complexes with different cations, including K+, Mg2+, Ca2+, Fe2+, and Zn2+, known as phytin [PMID 11590064, 8744268]. Although phytin only makes up about 1% of the seed weight, it may contain up to 80% of the total seed phosphorus [PMID 15700415]. Phytate is also present in other plant tissues and organs such as pollen, roots, tuber and turions in smaller quantities [PMID 14568069]. One phytate biosynthetic pathway found in plants proceeds from D-myo-inositol (1,4,5)-trisphosphate (produced by phospholipase C) as described in 1D-myo-inositol hexakisphosphate biosynthesis I (from Ins(1,4,5)P3) by a series of successive phosphorylations carried out by only two enzymes. A second, indirect pathway, has been suggested to occur via D-myo-inositol (1,3,4)-trisphosphate. The pathway is indirect because D-myo-inositol (1,3,4)-trisphosphate itself is produced from D-myo-inositol (1,4,5)-trisphosphate (see D-myo-inositol (1,3,4)-trisphosphate biosynthesis). However, once formed, D-myo-inositol (1,3,4)-trisphosphate can be phosphorylated by myo-inositol-1,3,4-trisphosphate 5/6-kinase (AT5G16760), an enzyme that does not recognize D-myo-inositol (1,4,5)-trisphosphate as substrate [PMID 14568069]. The products of AT5G16760 are then phosphorylated further by the same enzymes used in 1D-myo-inositol hexakisphosphate biosynthesis I (from Ins(1,4,5)P3).
